Glutathione biosynthesis in Naumovozyma dairenensis CBS 421

Class: Sulfur metabolism. Proteins placed by automatic annotation (unreviewed entries).

Sub-pathway: glutathione from L-cysteine and L-glutamate
Step 1 of 2: glutamate--cysteine ligase (EC 6.3.2.2). Genes: NDAI0B05080 (NDAI_0B05080, G0W6Y0)
  L-cysteine + L-glutamate + ATP = gamma-L-glutamyl-L-cysteine + ADP + phosphate + H(+) [RHEA:13285]
Step 2 of 2: glutathione synthase (EC 6.3.2.3). Genes: NDAI0A08580 (NDAI_0A08580, G0W5C3)
  gamma-L-glutamyl-L-cysteine + glycine + ATP = glutathione + ADP + phosphate + H(+) [RHEA:13557]
